Pyrimidine metabolism - Lingula anatina
KEGG pathway lak00240
Organism: Lingula anatina (Eukaryotes > Animals > other Protostomes > Brachiopoda)
Projected from a reference pathway through KEGG orthologs, so not all of it need apply to this organism.
Class: Metabolism > Nucleotide metabolism

Pyrimidine degradation, uracil => beta-alanine, thymine => 3-aminoisobutanoate (module M00046, complete in this genome)
1) Uracil <=> 5,6-Dihydrouracil. 5,6-Dihydrouracil + NADP+ <=> Uracil + NADPH + H+ (R00978, EC 1.3.1.2). Catalysed by dihydropyrimidine dehydrogenase (NADP+): 106175633, 106175638, 106178467.
2) 5,6-Dihydrouracil <=> 3-Ureidopropionate. 5,6-Dihydrouracil + H2O <=> 3-Ureidopropionate (R02269, EC 3.5.2.2). Catalysed by dihydropyrimidinase: 106151691.
3) 3-Ureidopropionate => beta-Alanine. 3-Ureidopropionate + H2O <=> beta-Alanine + CO2 + Ammonia (R00905, EC 3.5.1.6). Catalysed by beta-ureidopropionase: 106166453, 106169821.
4) New starting compound: Thymine <=> (R)-5,6-Dihydrothymine. (R)-5,6-Dihydrothymine + NADP+ <=> Thymine + NADPH + H+ (R01415, EC 1.3.1.2). Catalysed by dihydropyrimidine dehydrogenase (NADP+): 106175633, 106175638, 106178467.
5) (R)-5,6-Dihydrothymine <=> (R)-3-Ureidoisobutyrate. (R)-5,6-Dihydrothymine + H2O <=> (R)-3-Ureidoisobutyrate (R03055, EC 3.5.2.2). Catalysed by dihydropyrimidinase: 106151691.
6) (R)-3-Ureidoisobutyrate => (R)-3-Amino-2-methylpropanoate. (R)-3-Ureidoisobutyrate + H2O <=> (R)-3-Amino-2-methylpropanoate + CO2 + Ammonia (R04666, EC 3.5.1.6). Catalysed by beta-ureidopropionase: 106166453, 106169821.

Pyrimidine deoxyribonucleotide biosynthesis, UDP => dTTP (module M00938, complete in this genome)
1) UDP => dUDP. dUDP + Thioredoxin disulfide + H2O <=> Thioredoxin + UDP (R02018, EC 1.17.4.1). Catalysed by ribonucleoside-diphosphate reductase subunit M1: 106154653, 106170045; ribonucleoside-diphosphate reductase subunit M2: 106178433.
2) dUDP <=> dUTP. ATP + dUDP <=> ADP + dUTP (R02331, EC 2.7.4.6). Catalysed by nucleoside-diphosphate kinase: 106154435, 106176465, 106176812, 106177622; adenylate/nucleoside-diphosphate kinase: 106165929.
3) dUTP => dUMP. dUTP + H2O <=> dUMP + Diphosphate (R02100, EC 3.6.1.23). Catalysed by dUTP diphosphatase: 106154984, 106154986.
4) dUMP => dTMP. dUMP + 5,10-Methylenetetrahydrofolate <=> Dihydrofolate + dTMP (R02101, EC 2.1.1.45). Catalysed by thymidylate synthase: 106163878.
5) dTMP => dTDP. ATP + dTMP <=> ADP + dTDP (R02094, EC 2.7.4.9). Catalysed by dTMP kinase: 106178669, LOC106178671 (106178671).
6) dTDP <=> dTTP. ATP + dTDP <=> ADP + dTTP (R02093, EC 2.7.4.6). Catalysed by nucleoside-diphosphate kinase: 106154435, 106176465, 106176812, 106177622; adenylate/nucleoside-diphosphate kinase: 106165929.

Pyrimidine ribonucleotide biosynthesis, UMP => UDP/UTP,CDP/CTP (module M00052, complete in this genome)
1) UMP <=> UDP. ATP + UMP <=> ADP + UDP (R00158, EC 2.7.4.14). Catalysed by UMP-CMP kinase: 106176556; UMP-CMP kinase 2, mitochondrial: 106170013.
2) UDP <=> UTP. ATP + UDP <=> ADP + UTP (R00156, EC 2.7.4.6). Catalysed by nucleoside-diphosphate kinase: 106154435, 106176465, 106176812, 106177622; adenylate/nucleoside-diphosphate kinase: 106165929.
3) UTP => CTP. ATP + UTP + Ammonia <=> ADP + Orthophosphate + CTP (R00571, EC 6.3.4.2). Catalysed by CTP synthase: 106155249. Alternatively: ATP + UTP + L-Glutamine + H2O <=> ADP + Orthophosphate + CTP + L-Glutamate (R00573, EC 6.3.4.2). Catalysed by CTP synthase: 106155249.
4) CTP <=> CDP. ATP + CDP <=> ADP + CTP (R00570, EC 2.7.4.6). Catalysed by nucleoside-diphosphate kinase: 106154435, 106176465, 106176812, 106177622; adenylate/nucleoside-diphosphate kinase: 106165929.

Deoxyribonucleotide biosynthesis, ADP/GDP/CDP/UDP => dATP/dGTP/dCTP/dUTP (module M00053, complete in this genome)
1) ADP => dADP. dADP + Thioredoxin disulfide + H2O <=> Thioredoxin + ADP (R02017, EC 1.17.4.1). Catalysed by ribonucleoside-diphosphate reductase subunit M1: 106154653, 106170045; ribonucleoside-diphosphate reductase subunit M2: 106178433.
2) dADP => dATP. ATP + dADP <=> ADP + dATP (R01137, EC 2.7.4.6). Catalysed by nucleoside-diphosphate kinase: 106154435, 106176465, 106176812, 106177622; adenylate/nucleoside-diphosphate kinase: 106165929.
3) New starting compound: GDP => dGDP. dGDP + Thioredoxin disulfide + H2O <=> GDP + Thioredoxin (R02019, EC 1.17.4.1). Catalysed by ribonucleoside-diphosphate reductase subunit M1: 106154653, 106170045; ribonucleoside-diphosphate reductase subunit M2: 106178433.
4) dGDP => dGTP. ATP + dGDP <=> ADP + dGTP (R01857, EC 2.7.4.6). Catalysed by nucleoside-diphosphate kinase: 106154435, 106176465, 106176812, 106177622; adenylate/nucleoside-diphosphate kinase: 106165929.
5) New starting compound: CDP => dCDP. dCDP + Thioredoxin disulfide + H2O <=> Thioredoxin + CDP (R02024, EC 1.17.4.1). Catalysed by ribonucleoside-diphosphate reductase subunit M1: 106154653, 106170045; ribonucleoside-diphosphate reductase subunit M2: 106178433.
6) dCDP <=> dCTP. ATP + dCDP <=> ADP + dCTP (R02326, EC 2.7.4.6). Catalysed by nucleoside-diphosphate kinase: 106154435, 106176465, 106176812, 106177622; adenylate/nucleoside-diphosphate kinase: 106165929.
7) New starting compound: UDP => dUDP. Reaction R02018 (106154653, 106170045, 106178433), as in step 1 of module M00938.
8) dUDP <=> dUTP. Reaction R02331 (106154435, 106176465, 106176812, 106177622, 106165929), as in step 2 of module M00938.

De novo pyrimidine biosynthesis, glutamine (+ PRPP) => UMP (module M00051, partly present)
1) L-Glutamine => Carbamoyl phosphate. 2 ATP + L-Glutamine + HCO3- + H2O <=> 2 ADP + Orthophosphate + L-Glutamate + Carbamoyl phosphate (R00575, EC 6.3.5.5). Catalysed by carbamoyl-phosphate synthase / aspartate carbamoyltransferase / dihydroorotase: 106170881, 106173663.
2) Carbamoyl phosphate => N-Carbamoyl-L-aspartate. Carbamoyl phosphate + L-Aspartate <=> Orthophosphate + N-Carbamoyl-L-aspartate (R01397, EC 2.1.3.2). Catalysed by carbamoyl-phosphate synthase / aspartate carbamoyltransferase / dihydroorotase: 106170881, 106173663.
3) N-Carbamoyl-L-aspartate <=> (S)-Dihydroorotate. (S)-Dihydroorotate + H2O <=> N-Carbamoyl-L-aspartate (R01993, EC 3.5.2.3). Catalysed by carbamoyl-phosphate synthase / aspartate carbamoyltransferase / dihydroorotase: 106170881, 106173663.
4) (S)-Dihydroorotate <=> Orotate. (S)-Dihydroorotate + Quinone <=> Orotate + Hydroquinone (R01868, EC 1.3.5.2). Catalysed by dihydroorotate dehydrogenase: 106162220, 106167143.
5) Orotate + 5-Phospho-alpha-D-ribose 1-diphosphate <=> Orotidine 5'-phosphate. Orotidine 5'-phosphate + Diphosphate <=> Orotate + 5-Phospho-alpha-D-ribose 1-diphosphate (R01870, EC 2.4.2.10). Catalysed by uridine monophosphate synthetase: 106151015, 106153263.
6) Orotidine 5'-phosphate => UMP. Orotidine 5'-phosphate <=> UMP + CO2 (R00965, EC 4.1.1.23). Catalysed by uridine monophosphate synthetase: 106151015, 106153263.

Further reactions
- UMP => Uridine. UMP + H2O <=> Uridine + Orthophosphate (R00963, EC 3.1.3.5). Catalysed by 5'-nucleotidase: LOC106160766 (106160766), LOC106166183 (106166183), LOC106169596 (106169596), LOC106171590 (106171590); 5'-nucleotidase: 106159009, 106159010, 106179316, 106179324, 106179373, 106179388, 106179400, 106179823, 106180812, 106180815, 106180850.
- Uridine => UMP. ATP + Uridine <=> ADP + UMP (R00964, EC 2.7.1.48). Catalysed by uridine kinase: LOC106169674 (106169674), 106179909, LOC106180513 (106180513).
- Uracil <=> Pseudouridine 5'-phosphate. Uracil + D-Ribose 5-phosphate <=> Pseudouridine 5'-phosphate + H2O (R01055, EC 4.2.1.70). Catalysed by pseudouridylate synthase / pseudouridine kinase: 106154739, 106179630.
- Uridine => UMP. UTP + Uridine <=> UDP + UMP (R00967). Catalysed by uridine kinase: LOC106169674, 106179909, LOC106180513.
- Uridine => UMP. GTP + Uridine <=> GDP + UMP (R00968, EC 2.7.1.48). Catalysed by uridine kinase: LOC106169674, 106179909, LOC106180513.
- Uridine => UMP. ITP + Uridine <=> IDP + UMP (R00970). Catalysed by uridine kinase: LOC106169674, 106179909, LOC106180513.
- Uridine <=> Uracil. Uridine + Orthophosphate <=> Uracil + alpha-D-Ribose 1-phosphate (R01876, EC 2.4.2.3). Catalysed by uridine phosphorylase: 106158038, 106162619, 106167797.
- Uridine => UMP. dGTP + Uridine <=> dGDP + UMP (R01880). Catalysed by uridine kinase: LOC106169674, 106179909, LOC106180513.
- Uridine => UMP. dTTP + Uridine <=> dTDP + UMP (R02097). Catalysed by uridine kinase: LOC106169674, 106179909, LOC106180513.
- Uridine => UMP. dCTP + Uridine <=> dCDP + UMP (R02327). Catalysed by uridine kinase: LOC106169674, 106179909, LOC106180513.
- Uridine => UMP. dUTP + Uridine <=> dUDP + UMP (R02332). Catalysed by uridine kinase: LOC106169674, 106179909, LOC106180513.
- UDP => UMP. UDP + H2O <=> UMP + Orthophosphate (R00155, EC 3.6.1.5, 3.6.1.6). Catalysed by apyrase: 106179978; ectonucleoside triphosphate diphosphohydrolase 5/6: 106173320; soluble calcium-activated nucleotidase 1: 106152698; ectonucleoside triphosphate diphosphohydrolase 4: 106176350.
- dUMP => dUDP. ATP + dUMP <=> ADP + dUDP (R02098, EC 2.7.4.9). Catalysed by dTMP kinase: 106178669, LOC106178671.
- dUMP => Deoxyuridine. dUMP + H2O <=> Deoxyuridine + Orthophosphate (R02102, EC 3.1.3.5, 3.1.3.89). Catalysed by 5'-nucleotidase: LOC106160766, LOC106166183, LOC106169596, LOC106171590; 5'-deoxynucleotidase: 106176743; 5'-nucleotidase: 106159009, 106159010, 106179316, 106179324, 106179373, 106179388, 106179400, 106179823, 106180812, 106180815, 106180850.
- Deoxyuridine => dUMP. ATP + Deoxyuridine <=> ADP + dUMP (R02099, EC 2.7.1.21). Catalysed by thymidine kinase: 106151318, 106172429, 106176620, 106178919.
- Deoxyuridine <=> Uracil. Deoxyuridine + Orthophosphate <=> Uracil + 2-Deoxy-D-ribose 1-phosphate (R02484, EC 2.4.2.3, 2.4.2.4). Catalysed by uridine phosphorylase: 106158038, 106162619, 106167797; thymidine phosphorylase: 106178124.
- dTMP => Thymidine. dTMP + H2O <=> Thymidine + Orthophosphate (R01569, EC 3.1.3.5, 3.1.3.89). Catalysed by 5'-nucleotidase: LOC106160766, LOC106166183, LOC106169596, LOC106171590; 5'-deoxynucleotidase: 106176743; 5'-nucleotidase: 106159009, 106159010, 106179316, 106179324, 106179373, 106179388, 106179400, 106179823, 106180812, 106180815, 106180850.
- Thymidine => dTMP. ATP + Thymidine <=> ADP + dTMP (R01567, EC 2.7.1.21). Catalysed by thymidine kinase: 106151318, 106172429, 106176620, 106178919.
- Thymidine <=> Thymine + 2-Deoxy-D-ribose 1-phosphate. Thymidine + Orthophosphate <=> Thymine + 2-Deoxy-D-ribose 1-phosphate (R01570, EC 2.4.2.4). Catalysed by thymidine phosphorylase: 106178124.
- dTDP => dTMP. dTDP + H2O <=> dTMP + Orthophosphate (R02092, EC 3.6.1.5). Catalysed by apyrase: 106179978.
- dTTP => dTDP. dTTP + H2O <=> dTDP + Orthophosphate (R02095, EC 3.6.1.5). Catalysed by apyrase: 106179978.
- UTP => UDP. UTP + H2O <=> UDP + Orthophosphate (R00159, EC 3.6.1.5). Catalysed by apyrase: 106179978.
- Cytidine => CMP. ATP + Cytidine <=> ADP + CMP (R00513, EC 2.7.1.48). Catalysed by uridine kinase: LOC106169674, 106179909, LOC106180513.
- CMP => Cytidine. CMP + H2O <=> Cytidine + Orthophosphate (R00511, EC 3.1.3.5, 3.1.3.91). Catalysed by 5'-nucleotidase: LOC106160766, LOC106166183, LOC106169596, LOC106171590; 5'-nucleotidase: 106159009, 106159010, 106179316, 106179324, 106179373, 106179388, 106179400, 106179823, 106180812, 106180815, 106180850; 7-methylguanosine nucleotidase: 106164355, 106178587.
- Cytidine => CMP. UTP + Cytidine <=> UDP + CMP (R00516). Catalysed by uridine kinase: LOC106169674, 106179909, LOC106180513.
- CMP <=> CDP. ATP + CMP <=> ADP + CDP (R00512, EC 2.7.4.14). Catalysed by UMP-CMP kinase: 106176556; UMP-CMP kinase 2, mitochondrial: 106170013.
- CDP => CMP. CDP + H2O <=> CMP + Orthophosphate (R00514, EC 3.6.1.5). Catalysed by apyrase: 106179978.
- dCTP => dCMP. dCTP + H2O <=> dCMP + Diphosphate (R01668, EC 3.6.1.12). Catalysed by dCTP diphosphatase: 106152627.
- dCMP => dUMP. dCMP + H2O <=> dUMP + Ammonia (R01663, EC 3.5.4.12). Catalysed by dCMP deaminase: 106155134, 106155137, 106169130.
- dCMP => Deoxycytidine. dCMP + H2O <=> Deoxycytidine + Orthophosphate (R01664, EC 3.1.3.5, 3.1.3.89). Catalysed by 5'-nucleotidase: LOC106160766, LOC106166183, LOC106169596, LOC106171590; 5'-deoxynucleotidase: 106176743; 5'-nucleotidase: 106159009, 106159010, 106179316, 106179324, 106179373, 106179388, 106179400, 106179823, 106180812, 106180815, 106180850.
- dCMP <=> dCDP. ATP + dCMP <=> ADP + dCDP (R01665, EC 2.7.4.14). Catalysed by UMP-CMP kinase: 106176556; UMP-CMP kinase 2, mitochondrial: 106170013.
- 2'-Deoxy-5-hydroxymethylcytidine-5'-diphosphate => 2'-Deoxy-5-hydroxymethylcytidine-5'-triphosphate. 2'-Deoxy-5-hydroxymethylcytidine-5'-diphosphate + ATP <=> 2'-Deoxy-5-hydroxymethylcytidine-5'-triphosphate + ADP (R00139, EC 2.7.4.6). Catalysed by nucleoside-diphosphate kinase: 106154435, 106176465, 106176812, 106177622.
- Deoxycytidine => Deoxyuridine. Deoxycytidine + H2O <=> Deoxyuridine + Ammonia (R02485, EC 3.5.4.5). Catalysed by cytidine deaminase: 106172033, 106173602.
- Cytidine => CMP. GTP + Cytidine <=> GDP + CMP (R00517, EC 2.7.1.48). Catalysed by uridine kinase: LOC106169674, 106179909, LOC106180513.
- Cytidine => CMP. dATP + Cytidine <=> dADP + CMP (R01548). Catalysed by uridine kinase: LOC106169674, 106179909, LOC106180513.
- Cytidine => Uridine. Cytidine + H2O <=> Uridine + Ammonia (R01878, EC 3.5.4.5). Catalysed by cytidine deaminase: 106172033, 106173602.
- Cytidine => CMP. dGTP + Cytidine <=> dGDP + CMP (R02091). Catalysed by uridine kinase: LOC106169674, 106179909, LOC106180513.
- Cytidine => CMP. dCTP + Cytidine <=> dCDP + CMP (R02371). Catalysed by uridine kinase: LOC106169674, 106179909, LOC106180513.
- Cytidine => CMP. dUTP + Cytidine <=> dUDP + CMP (R02372). Catalysed by uridine kinase: LOC106169674, 106179909, LOC106180513.
- CTP => CDP. CTP + H2O <=> CDP + Orthophosphate (R00569, EC 3.6.1.5). Catalysed by apyrase: 106179978.
- Pseudouridine => Pseudouridine 5'-phosphate. ATP + Pseudouridine <=> ADP + Pseudouridine 5'-phosphate (R03315, EC 2.7.1.83). Catalysed by pseudouridylate synthase / pseudouridine kinase: 106154739, 106179630.

Modules complete in this genome
- Pyrimidine degradation, uracil => beta-alanine, thymine => 3-aminoisobutanoate (M00046)
- Pyrimidine ribonucleotide biosynthesis, UMP => UDP/UTP,CDP/CTP (M00052)
- Deoxyribonucleotide biosynthesis, ADP/GDP/CDP/UDP => dATP/dGTP/dCTP/dUTP (M00053)
- Pyrimidine deoxyribonucleotide biosynthesis, UDP => dTTP (M00938)
